Organism: Homo sapiens
Evidence: text mining, prediction, high-throughput screens or automatic expansion of pathway diagrams; not curated as such by hand

Text-mined or predicted regulation:
1. Transcription factors without a cited paper, each regulates transcription of [this gene product]: E2F1 [RegNetwork, TRED, DoRothEA confidence D]; ETS1 [JASPAR, PAZAR, DoRothEA confidence C]; FOS, GATA3, HNF4A, STAT1 [PAZAR, DoRothEA confidence D]; GABPA, SETDB1 [ENCODE-proximal]

Target: ZNF165
Identifier: P49910
Protein name: Zinc finger protein 165